Organism: Devosia enhydra. Proteins placed by automatic annotation (unreviewed entries).

Sub-pathway: UDP-N-acetyl-alpha-D-glucosamine from N-acetyl-alpha-D-glucosamine 1-phosphate
Step 1 of 1: UDP-N-acetylglucosamine diphosphorylase (EC 2.7.7.23); glucosamine-1-phosphate N-acetyltransferase (EC 2.3.1.157). Genes: glmU (SAMN02983003_0931, A0A1K2HUI9)
  N-acetyl-alpha-D-glucosamine 1-phosphate + UTP + H(+) = UDP-N-acetyl-alpha-D-glucosamine + diphosphate [RHEA:13509]
  alpha-D-glucosamine 1-phosphate + acetyl-CoA = N-acetyl-alpha-D-glucosamine 1-phosphate + CoA + H(+) [RHEA:13725]

Pathway: UDP-N-acetyl-alpha-D-glucosamine biosynthesis (nucleotide-sugar biosynthesis) in Devosia enhydra.
